Serine biosynthesis in Methylomagnum ishizawai RS11D-Pr

Genome GCF_019670005.1 (Gammaproteobacteria); 4 of 4 orthologous groups present.

- SerA, Phosphoglycerate dehydrogenase (COG0111; EC 1.1.1.95): K5658_RS07455 (WP_221066315.1, 387 aa)
- SerC, Phosphoserine aminotransferase (COG1932; EC 2.6.1.52): K5658_RS07450 (WP_221066314.1, 360 aa)
- SerB, Phosphoserine phosphatase (COG0560; EC 3.1.3.3): K5658_RS07120 (WP_221066255.1, 220 aa), K5658_RS09640 (WP_221066719.1, 218 aa)
- GlyA, Glycine/serine hydroxymethyltransferase (COG0112; EC 2.1.2.1): K5658_RS05755 (WP_221066015.1, 418 aa)
